Amino sugar and nucleotide sugar metabolism - Simonsiella muelleri
KEGG pathway smur00520
Organism: Simonsiella muelleri (Prokaryotes > Bacteria > Betaproteobacteria > Simonsiella)
The steps and any description are KEGG's general ones. This genome's genes are matched to them by orthology.
Class: Metabolism > Glycan biosynthesis and metabolism

UDP-MurNAc biosynthesis, anhMurNAc => UDP-MurNAc (module M00996, complete in this genome)
1. 1,6-Anhydro-N-acetyl-beta-muramate => N-Acetylmuramic acid 6-phosphate. ATP + 1,6-Anhydro-N-acetyl-beta-muramate + H2O <=> ADP + N-Acetylmuramic acid 6-phosphate (R12755, EC 2.7.1.170). Catalysed by anhydro-N-acetylmuramic acid kinase: BWP33_10385.
2. N-Acetylmuramic acid 6-phosphate => N-Acetylmuramate. N-Acetylmuramic acid 6-phosphate + H2O <=> N-Acetylmuramate + Orthophosphate (R11785, EC 3.1.3.105). Catalysed by N-acetyl-D-muramate 6-phosphate phosphatase: BWP33_03660.
3. N-Acetylmuramate => N-Acetylmuramic acid alpha-1-phosphate. N-Acetylmuramate + ATP <=> N-Acetylmuramic acid alpha-1-phosphate + ADP (R11024, EC 2.7.1.221). Catalysed by N-acetylmuramate 1-kinase: BWP33_11005.
4. N-Acetylmuramic acid alpha-1-phosphate => UDP-N-acetylmuramate. N-Acetylmuramic acid alpha-1-phosphate + UTP <=> UDP-N-acetylmuramate + Diphosphate (R11025, EC 2.7.7.99). Catalysed by N-acetyl-alpha-D-muramate 1-phosphate uridylyltransferase: BWP33_00075.

UDP-Galf biosynthesis, UDP-Glc => UDP-Galf (module M01004, complete in this genome)
1. UDP-glucose <=> UDP-alpha-D-galactose (R00291, EC 5.1.3.2). Catalysed by UDP-glucose 4-epimerase: BWP33_04005.
2. UDP-alpha-D-galactose <=> UDP-alpha-D-galactofuranose (R00505, EC 5.4.99.9). Catalysed by UDP-galactopyranose mutase: BWP33_01125.

UDP-MurNAc biosynthesis, Fru-6P => UDP-MurNAc (module M00995, partly present)
1. D-Fructose 6-phosphate => D-Glucosamine 6-phosphate. L-Glutamine + D-Fructose 6-phosphate <=> L-Glutamate + D-Glucosamine 6-phosphate (R00768, EC 2.6.1.16). Catalysed by glutamine---fructose-6-phosphate transaminase (isomerizing): BWP33_11255.
2. D-Glucosamine 6-phosphate <=> alpha-D-Glucosamine 1-phosphate. alpha-D-Glucosamine 1-phosphate <=> D-Glucosamine 6-phosphate (R02060, EC 5.4.2.10). Catalysed by phosphoglucosamine mutase: BWP33_08585.
3. alpha-D-Glucosamine 1-phosphate => N-Acetyl-alpha-D-glucosamine 1-phosphate. Reaction R05332. No gene is listed for this step.
4. N-Acetyl-alpha-D-glucosamine 1-phosphate => UDP-N-acetyl-alpha-D-glucosamine. Reaction R00416. No gene is listed for this step.
5. UDP-N-acetyl-alpha-D-glucosamine => UDP-N-acetyl-3-(1-carboxyvinyl)-D-glucosamine. Phosphoenolpyruvate + UDP-N-acetyl-alpha-D-glucosamine <=> UDP-N-acetyl-3-(1-carboxyvinyl)-D-glucosamine + Orthophosphate (R00660, EC 2.5.1.7). Catalysed by UDP-N-acetylglucosamine 1-carboxyvinyltransferase: BWP33_05815.
6. UDP-N-acetyl-3-(1-carboxyvinyl)-D-glucosamine => UDP-N-acetylmuramate. UDP-N-acetylmuramate + NAD+ <=> UDP-N-acetyl-3-(1-carboxyvinyl)-D-glucosamine + NADH + H+ (R03191, EC 1.3.1.98). Catalysed by UDP-N-acetylmuramate dehydrogenase: BWP33_03290. Alternatively: UDP-N-acetylmuramate + NADP+ <=> UDP-N-acetyl-3-(1-carboxyvinyl)-D-glucosamine + NADPH + H+ (R03192, EC 1.3.1.98). Catalysed by UDP-N-acetylmuramate dehydrogenase: BWP33_03290.

UDP-Glc biosynthesis, Glc => UDP-Glc (module M00549, partly present)
1. alpha-D-Glucose => alpha-D-Glucose 6-phosphate. ATP + alpha-D-Glucose <=> ADP + alpha-D-Glucose 6-phosphate (R01786, EC 2.7.1.2). Catalysed by glucokinase: BWP33_11855.
2. alpha-D-Glucose 6-phosphate <=> D-Glucose 1-phosphate. Reaction R00959. No gene is listed for this step.
3. D-Glucose 1-phosphate <=> UDP-glucose. UTP + D-Glucose 1-phosphate <=> Diphosphate + UDP-glucose (R00289, EC 2.7.7.9). Catalysed by UTP--glucose-1-phosphate uridylyltransferase: BWP33_03415.

Further reactions
- D-Mannose 6-phosphate <=> D-Mannose 1-phosphate (R01818, EC 5.4.2.8). Catalysed by phosphomannomutase: BWP33_07795.
- N-Acetyl-D-glucosamine => N-Acetyl-alpha-D-glucosamine 1-phosphate. N-Acetyl-D-glucosamine + ATP <=> N-Acetyl-alpha-D-glucosamine 1-phosphate + ADP (R08968, EC 2.7.1.162, 2.7.1.-). Catalysed by N-acetylmuramate 1-kinase: BWP33_11005.
- Chitobiose => N-Acetyl-D-glucosamine. Chitobiose + H2O <=> 2 N-Acetyl-D-glucosamine (R00022, EC 3.2.1.52). Catalysed by beta-N-acetylhexosaminidase: BWP33_04215.
- alpha-D-Glucose 6-phosphate <=> beta-D-Fructose 6-phosphate (R02740, EC 5.3.1.9). Catalysed by glucose-6-phosphate isomerase: BWP33_11890.
- alpha-D-Glucose 6-phosphate <=> D-Fructose 6-phosphate (R13199, EC 5.3.1.9). Catalysed by glucose-6-phosphate isomerase: BWP33_11890.
- D-Glucose 1-phosphate <=> ADP-glucose. ATP + D-Glucose 1-phosphate <=> Diphosphate + ADP-glucose (R00948, EC 2.7.7.27). Catalysed by glucose-1-phosphate adenylyltransferase: BWP33_04155.
- UDP-L-arabinose <=> UDP-L-arabinofuranose (R09009, EC 5.4.99.9). Catalysed by UDP-galactopyranose mutase: BWP33_01125.
- D-Mannose => D-Mannose 6-phosphate. Protein N(pi)-phospho-L-histidine + D-Mannose <=> Protein histidine + D-Mannose 6-phosphate (R02630, EC 2.7.1.191). Catalysed by mannose PTS system EIIA component: BWP33_01600.

Other genes on the map
- BWP33_01885: N-acetylneuraminate synthase [K01654; EC 2.5.1.56]
- BWP33_01880: acylneuraminate cytidylyltransferase [K00983; EC 2.7.7.43]
- BWP33_09365: CDP-6-deoxy-delta-3,4-glucoseen reductase [K00523; EC 1.17.1.1]

Modules complete in this genome
- UDP-MurNAc biosynthesis, anhMurNAc => UDP-MurNAc (M00996)
- UDP-Galf biosynthesis, UDP-Glc => UDP-Galf (M01004)
